41447 (GEMsforTrophicLevels): Pool reactions (part 1 of 2)
Organism: Seriola dumerili
49 reactions and 21 genes.

1. HMR_0010, EC 3.1.1.23
   1-acylglycerol-VLDL pool + H2O → glycerol + fatty acid-VLDL pool  (cytosol)
   Genes: abhd12 or abhd6b or mgll

2. HMR_0011
   0.5 fatty acid-chylomicron pool + 0.5 fatty acid-VLDL pool → fatty acid-uptake pool  (extracellular)

3. HMR_0012
   fatty acid-uptake pool → 0.0001 (10Z)-heptadecenoic acid + 0.0001 (11Z,14Z)-eicosadienoic acid + 0.0001 (11Z,14Z,17Z)-eicosatrienoic acid + 0.0001 (13Z)-eicosenoic acid + 0.0001 (13Z)-octadecenoic acid + 0.0001 (13Z,16Z)-docosadienoic acid + 0.0001 (4Z,7Z,10Z,13Z,16Z)-DPA + 0.0001 (6Z,9Z)-octadecadienoic acid + 0.0001 (6Z,9Z,12Z,15Z,18Z)-TPA + 0.0001 (6Z,9Z,12Z,15Z,18Z,21Z)-THA + 0.0001 (7Z)-octadecenoic acid + 0.0001 (7Z)-tetradecenoic acid + 0.0001 (9E)-tetradecenoic acid + 0.0001 (9Z,12Z,15Z,18Z)-TTA + 0.0001 (9Z,12Z,15Z,18Z,21Z)-TPA + 0.0001 10,13,16,19-docosatetraenoic acid + 0.0001 10,13,16-docosatriynoic acid + 0.0001 12,15,18,21-tetracosatetraenoic acid + 0.0001 13,16,19-docosatrienoic acid + 0.0001 7-palmitoleic acid + 0.0001 8,11-eicosadienoic acid + 0.0001 9-eicosenoic acid + 0.0001 9-heptadecylenic acid + 0.0001 adrenic acid + 0.0082 arachidonate + 0.0001 behenic acid + 0.0001 cerotic acid + 0.0001 cis-cetoleic acid + 0.0001 cis-erucic acid + 0.0001 cis-gondoic acid + 0.0001 cis-vaccenic acid + 0.0041 DHA + 0.002 dihomo-gamma-linolenate + 0.0001 DPA + 0.0001 eicosanoate + 0.0001 elaidate + 0.001 EPA + 0.0001 gamma-linolenate + 0.0001 henicosanoic acid + 0.0001 lauric acid + 0.0001 lignocerate + 0.1535 linoleate + 0.0092 linolenate + 0.0001 margaric acid + 0.0001 mead acid + 0.0338 myristic acid + 0.0001 nervonic acid + 0.0001 nonadecylic acid + 0.3837 oleate + 0.0001 omega-3-arachidonic acid + 0.3015 palmitate + 0.0522 palmitolate + 0.0001 pentadecylic acid + 0.0001 physeteric acid + 0.046 stearate + 0.0001 stearidonic acid + 0.0001 tricosanoic acid + 0.0001 tridecylic acid + 0.0001 ximenic acid  (extracellular)

4. HMR_0013, EC 3.1.1.34
   HDL → 20 cholesterol + 160 cholesterol-ester pool + HDL remnant  (extracellular)
   Genes: lpla

5. HMR_0014, EC 3.1.1.34
   LDL → 680 cholesterol + 1515 cholesterol-ester pool + LDL remnant  (extracellular)
   Genes: lpla

6. HMR_0477
   2 bile-PC pool + PC-LD pool + PE-LD pool → phospholipids extracellular pool  (extracellular)

7. HMR_0685
   fatty acid-LD-TG1 pool (liver tissue) → 0.0001 (10Z)-heptadecenoic acid + 0.0001 (11Z,14Z)-eicosadienoic acid + 0.0001 (11Z,14Z,17Z)-eicosatrienoic acid + 0.0001 (13Z)-eicosenoic acid + 0.0001 (13Z)-octadecenoic acid + 0.0001 (13Z,16Z)-docosadienoic acid + 0.0001 (4Z,7Z,10Z,13Z,16Z)-DPA + 0.0001 (6Z,9Z)-octadecadienoic acid + 0.0001 (6Z,9Z,12Z,15Z,18Z)-TPA + 0.0001 (6Z,9Z,12Z,15Z,18Z,21Z)-THA + 0.0001 (7Z)-octadecenoic acid + 0.0001 (7Z)-tetradecenoic acid + 0.0001 (9E)-tetradecenoic acid + 0.0001 (9Z,12Z,15Z,18Z)-TTA + 0.0001 (9Z,12Z,15Z,18Z,21Z)-TPA + 0.0001 10,13,16,19-docosatetraenoic acid + 0.0001 10,13,16-docosatriynoic acid + 0.0001 12,15,18,21-tetracosatetraenoic acid + 0.0001 13,16,19-docosatrienoic acid + 0.0001 7-palmitoleic acid + 0.0001 8,11-eicosadienoic acid + 0.0001 9-eicosenoic acid + 0.0001 9-heptadecylenic acid + 0.0001 adrenic acid + 0.0024 arachidonate + 0.0001 behenic acid + 0.0001 cerotic acid + 0.0001 cis-cetoleic acid + 0.0001 cis-erucic acid + 0.0001 cis-gondoic acid + 0.0208 cis-vaccenic acid + 0.0005 DHA + 0.0013 dihomo-gamma-linolenate + 0.0017 DPA + 0.0001 eicosanoate + 0.0001 elaidate + 0.0013 EPA + 0.0048 gamma-linolenate + 0.0001 henicosanoic acid + 0.0001 lauric acid + 0.0001 lignocerate + 0.0741 linoleate + 0.0037 linolenate + 0.0001 margaric acid + 0.0001 mead acid + 0.0096 myristic acid + 0.0001 nervonic acid + 0.0001 nonadecylic acid + 0.122 oleate + 0.0001 omega-3-arachidonic acid + 0.64 palmitate + 0.0286 palmitolate + 0.0001 pentadecylic acid + 0.0001 physeteric acid + 0.082 stearate + 0.0028 stearidonic acid + 0.0001 tricosanoic acid + 0.0001 tridecylic acid + 0.0001 ximenic acid  (cytosol)
   Evidence: PMID 16137923

8. HMR_0688
   fatty acid-LD-PC pool (liver tissue) ⇌ 0.0005 (10Z)-heptadecenoic acid + 0.0005 (11Z,14Z)-eicosadienoic acid + 0.0005 (11Z,14Z,17Z)-eicosatrienoic acid + 0.0005 (13Z)-eicosenoic acid + 0.0005 (13Z)-octadecenoic acid + 0.0005 (13Z,16Z)-docosadienoic acid + 0.0039 (4Z,7Z,10Z,13Z,16Z)-DPA + 0.0005 (6Z,9Z)-octadecadienoic acid + 0.0005 (6Z,9Z,12Z,15Z,18Z)-TPA + 0.0005 (6Z,9Z,12Z,15Z,18Z,21Z)-THA + 0.0005 (7Z)-octadecenoic acid + 0.0005 (7Z)-tetradecenoic acid + 0.0005 (9E)-tetradecenoic acid + 0.0005 (9Z,12Z,15Z,18Z)-TTA + 0.0005 (9Z,12Z,15Z,18Z,21Z)-TPA + 0.0005 10,13,16,19-docosatetraenoic acid + 0.0005 10,13,16-docosatriynoic acid + 0.0005 12,15,18,21-tetracosatetraenoic acid + 0.0005 13,16,19-docosatrienoic acid + 0.0005 7-palmitoleic acid + 0.0005 8,11-eicosadienoic acid + 0.0005 9-eicosenoic acid + 0.0005 9-heptadecylenic acid + 0.0011 adrenic acid + 0.0709 arachidonate + 0.0005 behenic acid + 0.0005 cerotic acid + 0.0005 cis-cetoleic acid + 0.0005 cis-erucic acid + 0.0005 cis-gondoic acid + 0.0271 cis-vaccenic acid + 0.0252 DHA + 0.0228 dihomo-gamma-linolenate + 0.0056 DPA + 0.0005 eicosanoate + 0.0005 elaidate + 0.0109 EPA + 0.0036 gamma-linolenate + 0.0005 henicosanoic acid + 0.0005 lauric acid + 0.0005 lignocerate + 0.2479 linoleate + 0.0047 linolenate + 0.0005 margaric acid + 0.0005 mead acid + 0.0054 myristic acid + 0.0005 nervonic acid + 0.0005 nonadecylic acid + 0.1143 oleate + 0.0178 omega-3-arachidonic acid + 0.2781 palmitate + 0.0105 palmitolate + 0.0005 pentadecylic acid + 0.0005 physeteric acid + 0.1271 stearate + 0.0026 stearidonic acid + 0.0005 tricosanoic acid + 0.0005 tridecylic acid + 0.0005 ximenic acid  (cytosol)
   Evidence: PMID 16137923

9. HMR_0692
   fatty acid-LD-SM pool (liver tissue) ⇌ 0.002 (10Z)-heptadecenoic acid + 0.002 (11Z,14Z)-eicosadienoic acid + 0.002 (11Z,14Z,17Z)-eicosatrienoic acid + 0.002 (13Z)-eicosenoic acid + 0.002 (13Z)-octadecenoic acid + 0.002 (13Z,16Z)-docosadienoic acid + 0.002 (4Z,7Z,10Z,13Z,16Z)-DPA + 0.002 (6Z,9Z)-octadecadienoic acid + 0.002 (6Z,9Z,12Z,15Z,18Z)-TPA + 0.002 (6Z,9Z,12Z,15Z,18Z,21Z)-THA + 0.002 (7Z)-octadecenoic acid + 0.002 (7Z)-tetradecenoic acid + 0.002 (9E)-tetradecenoic acid + 0.002 (9Z,12Z,15Z,18Z)-TTA + 0.002 (9Z,12Z,15Z,18Z,21Z)-TPA + 0.002 10,13,16,19-docosatetraenoic acid + 0.002 10,13,16-docosatriynoic acid + 0.002 12,15,18,21-tetracosatetraenoic acid + 0.002 13,16,19-docosatrienoic acid + 0.002 7-palmitoleic acid + 0.002 8,11-eicosadienoic acid + 0.002 9-eicosenoic acid + 0.002 9-heptadecylenic acid + 0.002 adrenic acid + 0.0136 arachidonate + 0.002 behenic acid + 0.002 cerotic acid + 0.002 cis-cetoleic acid + 0.002 cis-erucic acid + 0.002 cis-gondoic acid + 0.0453 cis-vaccenic acid + 0.003 DHA + 0.002 dihomo-gamma-linolenate + 0.002 DPA + 0.002 eicosanoate + 0.002 elaidate + 0.0068 EPA + 0.002 gamma-linolenate + 0.002 henicosanoic acid + 0.002 lauric acid + 0.002 lignocerate + 0.025 linoleate + 0.0075 linolenate + 0.002 margaric acid + 0.002 mead acid + 0.011 myristic acid + 0.002 nervonic acid + 0.002 nonadecylic acid + 0.061 oleate + 0.002 omega-3-arachidonic acid + 0.557 palmitate + 0.0358 palmitolate + 0.002 pentadecylic acid + 0.002 physeteric acid + 0.138 stearate + 0.002 stearidonic acid + 0.002 tricosanoic acid + 0.002 tridecylic acid + 0.002 ximenic acid  (cytosol)
   Evidence: PMID 16137923

10. Fatty acid pool formation and breakdown (HMR_10033)
   fatty acid pool ⇌ 0.0004 (10Z)-heptadecenoic acid + 0.0004 (11Z,14Z)-eicosadienoic acid + 0.0004 (11Z,14Z,17Z)-eicosatrienoic acid + 0.0004 (13Z)-eicosenoic acid + 0.0004 (13Z)-octadecenoic acid + 0.0004 (13Z,16Z)-docosadienoic acid + 0.0038 (4Z,7Z,10Z,13Z,16Z)-DPA + 0.0004 (6Z,9Z)-octadecadienoic acid + 0.0004 (6Z,9Z,12Z,15Z,18Z)-TPA + 0.0004 (6Z,9Z,12Z,15Z,18Z,21Z)-THA + 0.0004 (7Z)-octadecenoic acid + 0.0004 (7Z)-tetradecenoic acid + 0.0004 (9E)-tetradecenoic acid + 0.0004 (9Z,12Z,15Z,18Z)-TTA + 0.0004 (9Z,12Z,15Z,18Z,21Z)-TPA + 0.0004 10,13,16,19-docosatetraenoic acid + 0.0004 10,13,16-docosatriynoic acid + 0.0004 12,15,18,21-tetracosatetraenoic acid + 0.0004 13,16,19-docosatrienoic acid + 0.0004 7-palmitoleic acid + 0.0004 8,11-eicosadienoic acid + 0.0004 9-eicosenoic acid + 0.0004 9-heptadecylenic acid + 0.0014 adrenic acid + 0.1083 arachidonate + 0.0004 behenic acid + 0.0004 cerotic acid + 0.0004 cis-cetoleic acid + 0.0004 cis-erucic acid + 0.0004 cis-gondoic acid + 0.025 cis-vaccenic acid + 0.0278 DHA + 0.0215 dihomo-gamma-linolenate + 0.0059 DPA + 0.0004 eicosanoate + 0.0004 elaidate + 0.0116 EPA + 0.0029 gamma-linolenate + 0.0004 henicosanoic acid + 0.0004 lauric acid + 0.0004 lignocerate + 0.1915 linoleate + 0.0084 linolenate + 0.0004 margaric acid + 0.0004 mead acid + 0.0133 myristic acid + 0.0004 nervonic acid + 0.0004 nonadecylic acid + 0.1545 oleate + 0.0115 omega-3-arachidonic acid + 0.222 palmitate + 0.0219 palmitolate + 0.0004 pentadecylic acid + 0.0004 physeteric acid + 0.1498 stearate + 0.0025 stearidonic acid + 0.0004 tricosanoic acid + 0.0004 tridecylic acid + 0.0004 ximenic acid  (cytosol)

11. HMR_0686
   fatty acid-LD-TG2 pool (liver tissue) → 0.0001 (10Z)-heptadecenoic acid + 0.0001 (11Z,14Z)-eicosadienoic acid + 0.0001 (11Z,14Z,17Z)-eicosatrienoic acid + 0.0001 (13Z)-eicosenoic acid + 0.0001 (13Z)-octadecenoic acid + 0.0001 (13Z,16Z)-docosadienoic acid + 0.0016 (4Z,7Z,10Z,13Z,16Z)-DPA + 0.0001 (6Z,9Z)-octadecadienoic acid + 0.0001 (6Z,9Z,12Z,15Z,18Z)-TPA + 0.0001 (6Z,9Z,12Z,15Z,18Z,21Z)-THA + 0.0001 (7Z)-octadecenoic acid + 0.0001 (7Z)-tetradecenoic acid + 0.0001 (9E)-tetradecenoic acid + 0.0001 (9Z,12Z,15Z,18Z)-TTA + 0.0001 (9Z,12Z,15Z,18Z,21Z)-TPA + 0.0001 10,13,16,19-docosatetraenoic acid + 0.0001 10,13,16-docosatriynoic acid + 0.0001 12,15,18,21-tetracosatetraenoic acid + 0.0001 13,16,19-docosatrienoic acid + 0.0001 7-palmitoleic acid + 0.0001 8,11-eicosadienoic acid + 0.0001 9-eicosenoic acid + 0.0001 9-heptadecylenic acid + 0.0032 adrenic acid + 0.0521 arachidonate + 0.0001 behenic acid + 0.0001 cerotic acid + 0.0001 cis-cetoleic acid + 0.0001 cis-erucic acid + 0.0001 cis-gondoic acid + 0.0217 cis-vaccenic acid + 0.0081 DHA + 0.0023 dihomo-gamma-linolenate + 0.0018 DPA + 0.0001 eicosanoate + 0.0001 elaidate + 0.0003 EPA + 0.003 gamma-linolenate + 0.0001 henicosanoic acid + 0.0001 lauric acid + 0.0001 lignocerate + 0.281 linoleate + 0.0119 linolenate + 0.0001 margaric acid + 0.0001 mead acid + 0.0024 myristic acid + 0.0001 nervonic acid + 0.0001 nonadecylic acid + 0.4226 oleate + 0.0001 omega-3-arachidonic acid + 0.12 palmitate + 0.0229 palmitolate + 0.0001 pentadecylic acid + 0.0001 physeteric acid + 0.0384 stearate + 0.0025 stearidonic acid + 0.0001 tricosanoic acid + 0.0001 tridecylic acid + 0.0001 ximenic acid  (cytosol)
   Evidence: PMID 16137923

12. HMR_0687
   fatty acid-LD-TG3 pool (liver tissue) → 0.0001 (10Z)-heptadecenoic acid + 0.0001 (11Z,14Z)-eicosadienoic acid + 0.0001 (11Z,14Z,17Z)-eicosatrienoic acid + 0.0001 (13Z)-eicosenoic acid + 0.0001 (13Z)-octadecenoic acid + 0.0001 (13Z,16Z)-docosadienoic acid + 0.0011 (4Z,7Z,10Z,13Z,16Z)-DPA + 0.0001 (6Z,9Z)-octadecadienoic acid + 0.0001 (6Z,9Z,12Z,15Z,18Z)-TPA + 0.0001 (6Z,9Z,12Z,15Z,18Z,21Z)-THA + 0.0001 (7Z)-octadecenoic acid + 0.0001 (7Z)-tetradecenoic acid + 0.0001 (9E)-tetradecenoic acid + 0.0001 (9Z,12Z,15Z,18Z)-TTA + 0.0001 (9Z,12Z,15Z,18Z,21Z)-TPA + 0.0001 10,13,16,19-docosatetraenoic acid + 0.0001 10,13,16-docosatriynoic acid + 0.0001 12,15,18,21-tetracosatetraenoic acid + 0.0001 13,16,19-docosatrienoic acid + 0.0001 7-palmitoleic acid + 0.0001 8,11-eicosadienoic acid + 0.0001 9-eicosenoic acid + 0.0001 9-heptadecylenic acid + 0.0022 adrenic acid + 0.0264 arachidonate + 0.0001 behenic acid + 0.0001 cerotic acid + 0.0001 cis-cetoleic acid + 0.0001 cis-erucic acid + 0.0001 cis-gondoic acid + 0.0194 cis-vaccenic acid + 0.0221 DHA + 0.0141 dihomo-gamma-linolenate + 0.0038 DPA + 0.0001 eicosanoate + 0.0001 elaidate + 0.0035 EPA + 0.0081 gamma-linolenate + 0.0001 henicosanoic acid + 0.0001 lauric acid + 0.0001 lignocerate + 0.278 linoleate + 0.0023 linolenate + 0.0001 margaric acid + 0.0001 mead acid + 0.003 myristic acid + 0.0001 nervonic acid + 0.0001 nonadecylic acid + 0.4519 oleate + 0.0001 omega-3-arachidonic acid + 0.0849 palmitate + 0.014 palmitolate + 0.0001 pentadecylic acid + 0.0001 physeteric acid + 0.0584 stearate + 0.0026 stearidonic acid + 0.0001 tricosanoic acid + 0.0001 tridecylic acid + 0.0001 ximenic acid  (cytosol)
   Evidence: PMID 16137923

13. HMR_0689
   fatty acid-LD-PE pool (liver tissue) → 0.0005 (10Z)-heptadecenoic acid + 0.0005 (11Z,14Z)-eicosadienoic acid + 0.0005 (11Z,14Z,17Z)-eicosatrienoic acid + 0.0005 (13Z)-eicosenoic acid + 0.0005 (13Z)-octadecenoic acid + 0.0005 (13Z,16Z)-docosadienoic acid + 0.0052 (4Z,7Z,10Z,13Z,16Z)-DPA + 0.0005 (6Z,9Z)-octadecadienoic acid + 0.0005 (6Z,9Z,12Z,15Z,18Z)-TPA + 0.0005 (6Z,9Z,12Z,15Z,18Z,21Z)-THA + 0.0005 (7Z)-octadecenoic acid + 0.0005 (7Z)-tetradecenoic acid + 0.0005 (9E)-tetradecenoic acid + 0.0005 (9Z,12Z,15Z,18Z)-TTA + 0.0005 (9Z,12Z,15Z,18Z,21Z)-TPA + 0.0005 10,13,16,19-docosatetraenoic acid + 0.0005 10,13,16-docosatriynoic acid + 0.0005 12,15,18,21-tetracosatetraenoic acid + 0.0005 13,16,19-docosatrienoic acid + 0.0005 7-palmitoleic acid + 0.0005 8,11-eicosadienoic acid + 0.0005 9-eicosenoic acid + 0.0005 9-heptadecylenic acid + 0.0007 adrenic acid + 0.2125 arachidonate + 0.0005 behenic acid + 0.0005 cerotic acid + 0.0005 cis-cetoleic acid + 0.0005 cis-erucic acid + 0.0005 cis-gondoic acid + 0.0285 cis-vaccenic acid + 0.0459 DHA + 0.0411 dihomo-gamma-linolenate + 0.0067 DPA + 0.0005 eicosanoate + 0.0005 elaidate + 0.0221 EPA + 0.0011 gamma-linolenate + 0.0005 henicosanoic acid + 0.0005 lauric acid + 0.0005 lignocerate + 0.1312 linoleate + 0.0166 linolenate + 0.0005 margaric acid + 0.0005 mead acid + 0.0319 myristic acid + 0.0005 nervonic acid + 0.0005 nonadecylic acid + 0.0619 oleate + 0.0163 omega-3-arachidonic acid + 0.1243 palmitate + 0.0327 palmitolate + 0.0005 pentadecylic acid + 0.0005 physeteric acid + 0.1983 stearate + 0.0025 stearidonic acid + 0.0005 tricosanoic acid + 0.0005 tridecylic acid + 0.0005 ximenic acid  (cytosol)
   Evidence: PMID 16137923

14. HMR_0690
   fatty acid-LD-PS pool (liver tissue) → 0.0005 (10Z)-heptadecenoic acid + 0.0005 (11Z,14Z)-eicosadienoic acid + 0.0005 (11Z,14Z,17Z)-eicosatrienoic acid + 0.0005 (13Z)-eicosenoic acid + 0.0005 (13Z)-octadecenoic acid + 0.0005 (13Z,16Z)-docosadienoic acid + 0.0055 (4Z,7Z,10Z,13Z,16Z)-DPA + 0.0005 (6Z,9Z)-octadecadienoic acid + 0.0005 (6Z,9Z,12Z,15Z,18Z)-TPA + 0.0005 (6Z,9Z,12Z,15Z,18Z,21Z)-THA + 0.0005 (7Z)-octadecenoic acid + 0.0005 (7Z)-tetradecenoic acid + 0.0005 (9E)-tetradecenoic acid + 0.0005 (9Z,12Z,15Z,18Z)-TTA + 0.0005 (9Z,12Z,15Z,18Z,21Z)-TPA + 0.0005 10,13,16,19-docosatetraenoic acid + 0.0005 10,13,16-docosatriynoic acid + 0.0005 12,15,18,21-tetracosatetraenoic acid + 0.0005 13,16,19-docosatrienoic acid + 0.0005 7-palmitoleic acid + 0.0005 8,11-eicosadienoic acid + 0.0005 9-eicosenoic acid + 0.0005 9-heptadecylenic acid + 0.0043 adrenic acid + 0.2005 arachidonate + 0.0005 behenic acid + 0.0005 cerotic acid + 0.0005 cis-cetoleic acid + 0.0005 cis-erucic acid + 0.0005 cis-gondoic acid + 0.0131 cis-vaccenic acid + 0.0931 DHA + 0.0089 dihomo-gamma-linolenate + 0.0329 DPA + 0.0005 eicosanoate + 0.0005 elaidate + 0.0286 EPA + 0.0011 gamma-linolenate + 0.0005 henicosanoic acid + 0.0005 lauric acid + 0.0005 lignocerate + 0.0177 linoleate + 0.0035 linolenate + 0.0005 margaric acid + 0.0005 mead acid + 0.0055 myristic acid + 0.0005 nervonic acid + 0.0005 nonadecylic acid + 0.0323 oleate + 0.0174 omega-3-arachidonic acid + 0.0337 palmitate + 0.0058 palmitolate + 0.0005 pentadecylic acid + 0.0005 physeteric acid + 0.4731 stearate + 0.0025 stearidonic acid + 0.0005 tricosanoic acid + 0.0005 tridecylic acid + 0.0005 ximenic acid  (cytosol)
   Evidence: PMID 16137923

15. HMR_0691
   fatty acid-LD-PI pool (liver tissue) → 0.0005 (10Z)-heptadecenoic acid + 0.0005 (11Z,14Z)-eicosadienoic acid + 0.0005 (11Z,14Z,17Z)-eicosatrienoic acid + 0.0005 (13Z)-eicosenoic acid + 0.0005 (13Z)-octadecenoic acid + 0.0005 (13Z,16Z)-docosadienoic acid + 0.0124 (4Z,7Z,10Z,13Z,16Z)-DPA + 0.0005 (6Z,9Z)-octadecadienoic acid + 0.0005 (6Z,9Z,12Z,15Z,18Z)-TPA + 0.0005 (6Z,9Z,12Z,15Z,18Z,21Z)-THA + 0.0005 (7Z)-octadecenoic acid + 0.0005 (7Z)-tetradecenoic acid + 0.0005 (9E)-tetradecenoic acid + 0.0005 (9Z,12Z,15Z,18Z)-TTA + 0.0005 (9Z,12Z,15Z,18Z,21Z)-TPA + 0.0005 10,13,16,19-docosatetraenoic acid + 0.0005 10,13,16-docosatriynoic acid + 0.0005 12,15,18,21-tetracosatetraenoic acid + 0.0005 13,16,19-docosatrienoic acid + 0.0005 7-palmitoleic acid + 0.0005 8,11-eicosadienoic acid + 0.0005 9-eicosenoic acid + 0.0005 9-heptadecylenic acid + 0.0031 adrenic acid + 0.2118 arachidonate + 0.0005 behenic acid + 0.0005 cerotic acid + 0.0005 cis-cetoleic acid + 0.0005 cis-erucic acid + 0.0005 cis-gondoic acid + 0.0266 cis-vaccenic acid + 0.0269 DHA + 0.0228 dihomo-gamma-linolenate + 0.0101 DPA + 0.0005 eicosanoate + 0.0005 elaidate + 0.0043 EPA + 0.0012 gamma-linolenate + 0.0005 henicosanoic acid + 0.0005 lauric acid + 0.0005 lignocerate + 0.0678 linoleate + 0.0019 linolenate + 0.0005 margaric acid + 0.0005 mead acid + 0.0056 myristic acid + 0.0005 nervonic acid + 0.0005 nonadecylic acid + 0.136 oleate + 0.0179 omega-3-arachidonic acid + 0.0678 palmitate + 0.0053 palmitolate + 0.0005 pentadecylic acid + 0.0005 physeteric acid + 0.3553 stearate + 0.0027 stearidonic acid + 0.0005 tricosanoic acid + 0.0005 tridecylic acid + 0.0005 ximenic acid  (cytosol)
   Evidence: PMID 16137923

16. HMR_1185
   4(R)-hydroxy-dodec-(6Z)-enoate + CoA → (2E)-dodecenoyl-CoA + H+ + O2  (mitochondria)

17. HMR_1227
   4(S)-hydroxy-dodec-(6Z)-enoate + CoA → (2E)-dodecenoyl-CoA + H+ + O2  (mitochondria)

18. HMR_5233
   HDL remnant → 2 apoA1 + 30 H+ + 90 PC-LD pool + 25 PE-LD pool + 30 PS-LD pool + 75 SM pool  (lysosome)

19. HMR_5234
   2 apoA1 + 20 cholesterol + 160 cholesterol-ester pool + 30 H+ + 90 PC-LD pool + 25 PE-LD pool + 30 PS-LD pool + 75 SM pool → HDL  (endoplasmic reticulum)

20. HMR_5238
   LDL remnant → 25 2-lysolecithin pool + apoB100 + 110 CDP-diacylglycerol-LD-PI pool + 220 H+ + 425 PC-LD pool + 30 PE-LD pool + 160 SM pool  (lysosome)

21. HMR_5239
   25 2-lysolecithin pool + apoB100 + 110 CDP-diacylglycerol-LD-PI pool + 680 cholesterol + 1515 cholesterol-ester pool + 220 H+ + 425 PC-LD pool + 30 PE-LD pool + 160 SM pool → LDL  (endoplasmic reticulum)

22. HMR_5243
   VLDL remnant → 165 2-lysolecithin pool + apoB100 + 7 apoE + 500 cholesterol + 1645 cholesterol-ester pool + H+ + 2165 PC-LD pool + 185 PE-LD pool + PI pool + 755 SM pool  (lysosome)

23. cholesterol-ester pool formation and breakdown (HMR_10037)
   cholesterol-ester pool ⇌ 0.0004 cholesterol-ester-10,13,16,19-docosa + 0.0004 cholesterol-ester-10,13,16-docosa + 0.0004 cholesterol-ester-10-hepta + 0.0004 cholesterol-ester-11,14,17-eico + 0.0004 cholesterol-ester-11,14-eicosa + 0.0004 cholesterol-ester-11-docose + 0.0004 cholesterol-ester-11-eico + 0.0004 cholesterol-ester-12,15,18,21-tetracosa + 0.0004 cholesterol-ester-13,16,19-doco + 0.0004 cholesterol-ester-13,16-docosa + 0.0004 cholesterol-ester-13-docose + 0.0004 cholesterol-ester-13-eicose + 0.0004 cholesterol-ester-13-octade + 0.0004 cholesterol-ester-15-tetra + 0.0278 cholesterol-ester-4,7,10,13,16,19-doco + 0.0038 cholesterol-ester-4,7,10,13,16-docosa + 0.0116 cholesterol-ester-5,8,11,14,17-eico + 0.0004 cholesterol-ester-5,8,11-eico + 0.0004 cholesterol-ester-5-tetra + 0.0004 cholesterol-ester-6,9,12,15,18,21-tetra + 0.0004 cholesterol-ester-6,9,12,15,18-tetraco + 0.0025 cholesterol-ester-6,9,12,15-octa + 0.0004 cholesterol-ester-6,9-octa + 0.0059 cholesterol-ester-7,10,13,16,19-docosa + 0.0014 cholesterol-ester-7,10,13,16-docosa + 0.0004 cholesterol-ester-7-hexa + 0.0004 cholesterol-ester-7-octade + 0.0004 cholesterol-ester-7-tetrade + 0.0115 cholesterol-ester-8,11,14,17-eico + 0.0004 cholesterol-ester-8,11-eico + 0.0004 cholesterol-ester-9,12,15,18,21-tetra + 0.0004 cholesterol-ester-9,12,15,18-tetraco + 0.0004 cholesterol-ester-9-eicose + 0.0004 cholesterol-ester-9-heptade + 0.0004 cholesterol-ester-9-octa + 0.0004 cholesterol-ester-9-tetrade + 0.1083 cholesterol-ester-arach + 0.025 cholesterol-ester-cis-vac + 0.0215 cholesterol-ester-dihomo-gamma + 0.0004 cholesterol-ester-docosa + 0.0004 cholesterol-ester-eico + 0.0029 cholesterol-ester-gamma-lin + 0.0004 cholesterol-ester-heneico + 0.0004 cholesterol-ester-hepta + 0.0004 cholesterol-ester-hexacosa + 0.0004 cholesterol-ester-hexecose + 0.0004 cholesterol-ester-laur + 0.1915 cholesterol-ester-lin + 0.0084 cholesterol-ester-linolen + 0.0133 cholesterol-ester-myrist + 0.0004 cholesterol-ester-nanode + 0.1545 cholesterol-ester-ol + 0.222 cholesterol-ester-palm + 0.0219 cholesterol-ester-palmn + 0.0004 cholesterol-ester-penta + 0.1498 cholesterol-ester-stea + 0.0004 cholesterol-ester-tetraco + 0.0004 cholesterol-ester-trico + 0.0004 cholesterol-ester-tridec  (lysosome)

24. HMR_5244
   165 2-lysolecithin pool + apoB100 + 7 apoE + 500 cholesterol + 1645 cholesterol-ester pool + H+ + 2165 PC-LD pool + 185 PE-LD pool + PI pool + 755 SM pool + 10385 TAG-VLDL pool → VLDL  (endoplasmic reticulum)

25. HMR_5247
   chylomicron remnant → 2-lysolecithin pool + apoB48 + apoE + 2 cholesterol + 3 cholesterol-ester pool + 2 H+ + PC-LD pool + PE-LD pool + PI pool + PS-LD pool + SM pool + 90 TAG-chylomicron pool  (lysosome)

26. HMR_5257
   fatty acid-LD-PC pool (liver tissue) → 0.0005 (10Z)-heptadecenoic acid + 0.0005 (11Z,14Z)-eicosadienoic acid + 0.0005 (11Z,14Z,17Z)-eicosatrienoic acid + 0.0005 (13Z)-eicosenoic acid + 0.0005 (13Z)-octadecenoic acid + 0.0005 (13Z,16Z)-docosadienoic acid + 0.0039 (4Z,7Z,10Z,13Z,16Z)-DPA + 0.0005 (6Z,9Z)-octadecadienoic acid + 0.0005 (6Z,9Z,12Z,15Z,18Z)-TPA + 0.0005 (6Z,9Z,12Z,15Z,18Z,21Z)-THA + 0.0005 (7Z)-octadecenoic acid + 0.0005 (7Z)-tetradecenoic acid + 0.0005 (9E)-tetradecenoic acid + 0.0005 (9Z,12Z,15Z,18Z)-TTA + 0.0005 (9Z,12Z,15Z,18Z,21Z)-TPA + 0.0005 10,13,16,19-docosatetraenoic acid + 0.0005 10,13,16-docosatriynoic acid + 0.0005 12,15,18,21-tetracosatetraenoic acid + 0.0005 13,16,19-docosatrienoic acid + 0.0005 7-palmitoleic acid + 0.0005 8,11-eicosadienoic acid + 0.0005 9-eicosenoic acid + 0.0005 9-heptadecylenic acid + 0.0011 adrenic acid + 0.0709 arachidonate + 0.0005 behenic acid + 0.0005 cerotic acid + 0.0005 cis-cetoleic acid + 0.0005 cis-erucic acid + 0.0005 cis-gondoic acid + 0.0271 cis-vaccenic acid + 0.0252 DHA + 0.0228 dihomo-gamma-linolenate + 0.0056 DPA + 0.0005 eicosanoate + 0.0005 elaidate + 0.0109 EPA + 0.0036 gamma-linolenate + 0.0005 henicosanoic acid + 0.0005 lauric acid + 0.0005 lignocerate + 0.2479 linoleate + 0.0047 linolenate + 0.0005 margaric acid + 0.0005 mead acid + 0.0054 myristic acid + 0.0005 nervonic acid + 0.0005 nonadecylic acid + 0.1143 oleate + 0.0178 omega-3-arachidonic acid + 0.2781 palmitate + 0.0105 palmitolate + 0.0005 pentadecylic acid + 0.0005 physeteric acid + 0.1271 stearate + 0.0026 stearidonic acid + 0.0005 tricosanoic acid + 0.0005 tridecylic acid + 0.0005 ximenic acid  (endoplasmic reticulum)
   Evidence: PMID 16137923

27. Fatty acid pool formation and breakdown (HMR_10034)
   fatty acid pool ⇌ 0.0004 (10Z)-heptadecenoic acid + 0.0004 (11Z,14Z)-eicosadienoic acid + 0.0004 (11Z,14Z,17Z)-eicosatrienoic acid + 0.0004 (13Z)-eicosenoic acid + 0.0004 (13Z)-octadecenoic acid + 0.0004 (13Z,16Z)-docosadienoic acid + 0.0038 (4Z,7Z,10Z,13Z,16Z)-DPA + 0.0004 (6Z,9Z)-octadecadienoic acid + 0.0004 (6Z,9Z,12Z,15Z,18Z)-TPA + 0.0004 (6Z,9Z,12Z,15Z,18Z,21Z)-THA + 0.0004 (7Z)-octadecenoic acid + 0.0004 (7Z)-tetradecenoic acid + 0.0004 (9E)-tetradecenoic acid + 0.0004 (9Z,12Z,15Z,18Z)-TTA + 0.0004 (9Z,12Z,15Z,18Z,21Z)-TPA + 0.0004 10,13,16,19-docosatetraenoic acid + 0.0004 10,13,16-docosatriynoic acid + 0.0004 12,15,18,21-tetracosatetraenoic acid + 0.0004 13,16,19-docosatrienoic acid + 0.0004 7-palmitoleic acid + 0.0004 8,11-eicosadienoic acid + 0.0004 9-eicosenoic acid + 0.0004 9-heptadecylenic acid + 0.0014 adrenic acid + 0.1083 arachidonate + 0.0004 behenic acid + 0.0004 cerotic acid + 0.0004 cis-cetoleic acid + 0.0004 cis-erucic acid + 0.0004 cis-gondoic acid + 0.025 cis-vaccenic acid + 0.0278 DHA + 0.0215 dihomo-gamma-linolenate + 0.0059 DPA + 0.0004 eicosanoate + 0.0004 elaidate + 0.0116 EPA + 0.0029 gamma-linolenate + 0.0004 henicosanoic acid + 0.0004 lauric acid + 0.0004 lignocerate + 0.1915 linoleate + 0.0084 linolenate + 0.0004 margaric acid + 0.0004 mead acid + 0.0133 myristic acid + 0.0004 nervonic acid + 0.0004 nonadecylic acid + 0.1545 oleate + 0.0115 omega-3-arachidonic acid + 0.222 palmitate + 0.0219 palmitolate + 0.0004 pentadecylic acid + 0.0004 physeteric acid + 0.1498 stearate + 0.0025 stearidonic acid + 0.0004 tricosanoic acid + 0.0004 tridecylic acid + 0.0004 ximenic acid  (endoplasmic reticulum)

28. HMR_9022
   TAG-extraction → 0.5 TAG-chylomicron pool + 0.5 TAG-VLDL pool  (extracellular)

29. 1-acylglycerol-3-phosphate pool formation and breakdown (HMR_10035)
   1-acylglycerol-3P pool ⇌ 0.0004 1-acylglycerol-3P-10,13,16,19-doco + 0.0004 1-acylglycerol-3P-10,13,16-docosa + 0.0004 1-acylglycerol-3P-10-heptade + 0.0004 1-acylglycerol-3P-11,14,17-eico + 0.0004 1-acylglycerol-3P-11,14-eicosa + 0.0004 1-acylglycerol-3P-11-docose + 0.0004 1-acylglycerol-3P-11-eico + 0.0004 1-acylglycerol-3P-12,15,18,21-tetra + 0.0004 1-acylglycerol-3P-13,16,19-doco + 0.0004 1-acylglycerol-3P-13,16-docosa + 0.0004 1-acylglycerol-3P-13-docose + 0.0004 1-acylglycerol-3P-13-eicose + 0.0004 1-acylglycerol-3P-13-octade + 0.0004 1-acylglycerol-3P-15-tetra + 0.0278 1-acylglycerol-3P-4,7,10,13,16,19-doco + 0.0038 1-acylglycerol-3P-4,7,10,13,16-docosa + 0.0116 1-acylglycerol-3P-5,8,11,14,17-eico + 0.0004 1-acylglycerol-3P-5,8,11-eico + 0.0004 1-acylglycerol-3P-5-tetrade + 0.0004 1-acylglycerol-3P-6,9,12,15,18,21-tetra + 0.0004 1-acylglycerol-3P-6,9,12,15,18-tetraco + 0.0025 1-acylglycerol-3P-6,9,12,15-octa + 0.0004 1-acylglycerol-3P-6,9-octa + 0.0059 1-acylglycerol-3P-7,10,13,16,19-docosa + 0.0014 1-acylglycerol-3P-7,10,13,16-docosa + 0.0004 1-acylglycerol-3P-7-hexade + 0.0004 1-acylglycerol-3P-7-octade + 0.0004 1-acylglycerol-3P-7-tetrade + 0.0115 1-acylglycerol-3P-8,11,14,17-eico + 0.0004 1-acylglycerol-3P-8,11-eico + 0.0004 1-acylglycerol-3P-9,12,15,18,21-tetra + 0.0004 1-acylglycerol-3P-9,12,15,18-tetraco + 0.0004 1-acylglycerol-3P-9-eicose + 0.0004 1-acylglycerol-3P-9-heptade + 0.0004 1-acylglycerol-3P-9-octade + 0.0004 1-acylglycerol-3P-9-tetrade + 0.1083 1-acylglycerol-3P-arach + 0.025 1-acylglycerol-3P-cis-vac + 0.0215 1-acylglycerol-3P-dihomo-gamma + 0.0004 1-acylglycerol-3P-docosa + 0.0004 1-acylglycerol-3P-eico + 0.0029 1-acylglycerol-3P-gamma-lin + 0.0004 1-acylglycerol-3P-heneico + 0.0004 1-acylglycerol-3P-heptade + 0.0004 1-acylglycerol-3P-hexacosa + 0.0004 1-acylglycerol-3P-hexecose + 0.0004 1-acylglycerol-3P-laur + 0.1915 1-acylglycerol-3P-lin + 0.0084 1-acylglycerol-3P-linolen + 0.0133 1-acylglycerol-3P-myrist + 0.0004 1-acylglycerol-3P-nanode + 0.1545 1-acylglycerol-3P-ol + 0.222 1-acylglycerol-3P-palm + 0.0219 1-acylglycerol-3P-palmn + 0.0004 1-acylglycerol-3P-pentade + 0.1498 1-acylglycerol-3P-stea + 0.0004 1-acylglycerol-3P-tetraco + 0.0004 1-acylglycerol-3P-trico + 0.0004 1-acylglycerol-3P-tridec  (cytosol)

30. HMR_0555
   0.0001 1-acylglycerol-3P-10,13,16,19-doco + 0.0001 1-acylglycerol-3P-10,13,16-docosa + 0.0001 1-acylglycerol-3P-10-heptade + 0.0001 1-acylglycerol-3P-11,14,17-eico + 0.0001 1-acylglycerol-3P-11,14-eicosa + 0.0001 1-acylglycerol-3P-11-docose + 0.0001 1-acylglycerol-3P-11-eico + 0.0001 1-acylglycerol-3P-12,15,18,21-tetra + 0.0001 1-acylglycerol-3P-13,16,19-doco + 0.0001 1-acylglycerol-3P-13,16-docosa + 0.0001 1-acylglycerol-3P-13-docose + 0.0001 1-acylglycerol-3P-13-eicose + 0.0001 1-acylglycerol-3P-13-octade + 0.0001 1-acylglycerol-3P-15-tetra + 0.0005 1-acylglycerol-3P-4,7,10,13,16,19-doco + 0.0001 1-acylglycerol-3P-4,7,10,13,16-docosa + 0.0013 1-acylglycerol-3P-5,8,11,14,17-eico + 0.0001 1-acylglycerol-3P-5,8,11-eico + 0.0001 1-acylglycerol-3P-5-tetrade + 0.0001 1-acylglycerol-3P-6,9,12,15,18,21-tetra + 0.0001 1-acylglycerol-3P-6,9,12,15,18-tetraco + 0.0028 1-acylglycerol-3P-6,9,12,15-octa + 0.0001 1-acylglycerol-3P-6,9-octa + 0.0017 1-acylglycerol-3P-7,10,13,16,19-docosa + 0.0001 1-acylglycerol-3P-7,10,13,16-docosa + 0.0286 1-acylglycerol-3P-7-hexade + 0.0001 1-acylglycerol-3P-7-octade + 0.0001 1-acylglycerol-3P-7-tetrade + 0.0001 1-acylglycerol-3P-8,11,14,17-eico + 0.0001 1-acylglycerol-3P-8,11-eico + 0.0001 1-acylglycerol-3P-9,12,15,18,21-tetra + 0.0001 1-acylglycerol-3P-9,12,15,18-tetraco + 0.0001 1-acylglycerol-3P-9-eicose + 0.0001 1-acylglycerol-3P-9-heptade + 0.0001 1-acylglycerol-3P-9-octade + 0.0001 1-acylglycerol-3P-9-tetrade + 0.0024 1-acylglycerol-3P-arach + 0.0208 1-acylglycerol-3P-cis-vac + 0.0013 1-acylglycerol-3P-dihomo-gamma + 0.0001 1-acylglycerol-3P-docosa + 0.0001 1-acylglycerol-3P-eico + 0.0048 1-acylglycerol-3P-gamma-lin + 0.0001 1-acylglycerol-3P-heneico + 0.0001 1-acylglycerol-3P-heptade + 0.0001 1-acylglycerol-3P-hexacosa + 0.0001 1-acylglycerol-3P-hexecose + 0.0001 1-acylglycerol-3P-laur + 0.0741 1-acylglycerol-3P-lin + 0.0037 1-acylglycerol-3P-linolen + 0.0096 1-acylglycerol-3P-myrist + 0.0001 1-acylglycerol-3P-nanode + 0.122 1-acylglycerol-3P-ol + 0.64 1-acylglycerol-3P-palm + 0.0001 1-acylglycerol-3P-palmn + 0.0001 1-acylglycerol-3P-pentade + 0.082 1-acylglycerol-3P-stea + 0.0001 1-acylglycerol-3P-tetraco + 0.0001 1-acylglycerol-3P-trico + 0.0001 1-acylglycerol-3P-tridec → 1-acylglycerol-3P-LD-TG1 pool (liver tissue)  (cytosol)
   Evidence: PMID 16137923

31. HMR_0556
   0.0005 1-acylglycerol-3P-10,13,16,19-doco + 0.0005 1-acylglycerol-3P-10,13,16-docosa + 0.0005 1-acylglycerol-3P-10-heptade + 0.0005 1-acylglycerol-3P-11,14,17-eico + 0.0005 1-acylglycerol-3P-11,14-eicosa + 0.0005 1-acylglycerol-3P-11-docose + 0.0005 1-acylglycerol-3P-11-eico + 0.0005 1-acylglycerol-3P-12,15,18,21-tetra + 0.0005 1-acylglycerol-3P-13,16,19-doco + 0.0005 1-acylglycerol-3P-13,16-docosa + 0.0005 1-acylglycerol-3P-13-docose + 0.0005 1-acylglycerol-3P-13-eicose + 0.0005 1-acylglycerol-3P-13-octade + 0.0005 1-acylglycerol-3P-15-tetra + 0.0252 1-acylglycerol-3P-4,7,10,13,16,19-doco + 0.0039 1-acylglycerol-3P-4,7,10,13,16-docosa + 0.0109 1-acylglycerol-3P-5,8,11,14,17-eico + 0.0005 1-acylglycerol-3P-5,8,11-eico + 0.0005 1-acylglycerol-3P-5-tetrade + 0.0005 1-acylglycerol-3P-6,9,12,15,18,21-tetra + 0.0005 1-acylglycerol-3P-6,9,12,15,18-tetraco + 0.0026 1-acylglycerol-3P-6,9,12,15-octa + 0.0005 1-acylglycerol-3P-6,9-octa + 0.0056 1-acylglycerol-3P-7,10,13,16,19-docosa + 0.0011 1-acylglycerol-3P-7,10,13,16-docosa + 0.0105 1-acylglycerol-3P-7-hexade + 0.0005 1-acylglycerol-3P-7-octade + 0.0005 1-acylglycerol-3P-7-tetrade + 0.0178 1-acylglycerol-3P-8,11,14,17-eico + 0.0005 1-acylglycerol-3P-8,11-eico + 0.0005 1-acylglycerol-3P-9,12,15,18,21-tetra + 0.0005 1-acylglycerol-3P-9,12,15,18-tetraco + 0.0005 1-acylglycerol-3P-9-eicose + 0.0005 1-acylglycerol-3P-9-heptade + 0.0005 1-acylglycerol-3P-9-octade + 0.0005 1-acylglycerol-3P-9-tetrade + 0.0709 1-acylglycerol-3P-arach + 0.0271 1-acylglycerol-3P-cis-vac + 0.0228 1-acylglycerol-3P-dihomo-gamma + 0.0005 1-acylglycerol-3P-docosa + 0.0005 1-acylglycerol-3P-eico + 0.0036 1-acylglycerol-3P-gamma-lin + 0.0005 1-acylglycerol-3P-heneico + 0.0005 1-acylglycerol-3P-heptade + 0.0005 1-acylglycerol-3P-hexacosa + 0.0005 1-acylglycerol-3P-hexecose + 0.0005 1-acylglycerol-3P-laur + 0.2479 1-acylglycerol-3P-lin + 0.0047 1-acylglycerol-3P-linolen + 0.0054 1-acylglycerol-3P-myrist + 0.0005 1-acylglycerol-3P-nanode + 0.1143 1-acylglycerol-3P-ol + 0.2781 1-acylglycerol-3P-palm + 0.0005 1-acylglycerol-3P-palmn + 0.0005 1-acylglycerol-3P-pentade + 0.1271 1-acylglycerol-3P-stea + 0.0005 1-acylglycerol-3P-tetraco + 0.0005 1-acylglycerol-3P-trico + 0.0005 1-acylglycerol-3P-tridec → 1-acylglycerol-3P-LD-PC pool (liver tissue)  (cytosol)
   Evidence: PMID 16137924

32. HMR_0557
   0.0005 1-acylglycerol-3P-10,13,16,19-doco + 0.0005 1-acylglycerol-3P-10,13,16-docosa + 0.0005 1-acylglycerol-3P-10-heptade + 0.0005 1-acylglycerol-3P-11,14,17-eico + 0.0005 1-acylglycerol-3P-11,14-eicosa + 0.0005 1-acylglycerol-3P-11-docose + 0.0005 1-acylglycerol-3P-11-eico + 0.0005 1-acylglycerol-3P-12,15,18,21-tetra + 0.0005 1-acylglycerol-3P-13,16,19-doco + 0.0005 1-acylglycerol-3P-13,16-docosa + 0.0005 1-acylglycerol-3P-13-docose + 0.0005 1-acylglycerol-3P-13-eicose + 0.0005 1-acylglycerol-3P-13-octade + 0.0005 1-acylglycerol-3P-15-tetra + 0.0459 1-acylglycerol-3P-4,7,10,13,16,19-doco + 0.0052 1-acylglycerol-3P-4,7,10,13,16-docosa + 0.0221 1-acylglycerol-3P-5,8,11,14,17-eico + 0.0005 1-acylglycerol-3P-5,8,11-eico + 0.0005 1-acylglycerol-3P-5-tetrade + 0.0005 1-acylglycerol-3P-6,9,12,15,18,21-tetra + 0.0005 1-acylglycerol-3P-6,9,12,15,18-tetraco + 0.0025 1-acylglycerol-3P-6,9,12,15-octa + 0.0005 1-acylglycerol-3P-6,9-octa + 0.0067 1-acylglycerol-3P-7,10,13,16,19-docosa + 0.0007 1-acylglycerol-3P-7,10,13,16-docosa + 0.0327 1-acylglycerol-3P-7-hexade + 0.0005 1-acylglycerol-3P-7-octade + 0.0005 1-acylglycerol-3P-7-tetrade + 0.0163 1-acylglycerol-3P-8,11,14,17-eico + 0.0005 1-acylglycerol-3P-8,11-eico + 0.0005 1-acylglycerol-3P-9,12,15,18,21-tetra + 0.0005 1-acylglycerol-3P-9,12,15,18-tetraco + 0.0005 1-acylglycerol-3P-9-eicose + 0.0005 1-acylglycerol-3P-9-heptade + 0.0005 1-acylglycerol-3P-9-octade + 0.0005 1-acylglycerol-3P-9-tetrade + 0.2125 1-acylglycerol-3P-arach + 0.0285 1-acylglycerol-3P-cis-vac + 0.0411 1-acylglycerol-3P-dihomo-gamma + 0.0005 1-acylglycerol-3P-docosa + 0.0005 1-acylglycerol-3P-eico + 0.0011 1-acylglycerol-3P-gamma-lin + 0.0005 1-acylglycerol-3P-heneico + 0.0005 1-acylglycerol-3P-heptade + 0.0005 1-acylglycerol-3P-hexacosa + 0.0005 1-acylglycerol-3P-hexecose + 0.0005 1-acylglycerol-3P-laur + 0.1312 1-acylglycerol-3P-lin + 0.0166 1-acylglycerol-3P-linolen + 0.0319 1-acylglycerol-3P-myrist + 0.0005 1-acylglycerol-3P-nanode + 0.0619 1-acylglycerol-3P-ol + 0.1243 1-acylglycerol-3P-palm + 0.0005 1-acylglycerol-3P-palmn + 0.0005 1-acylglycerol-3P-pentade + 0.1983 1-acylglycerol-3P-stea + 0.0005 1-acylglycerol-3P-tetraco + 0.0005 1-acylglycerol-3P-trico + 0.0005 1-acylglycerol-3P-tridec → 1-acylglycerol-3P-LD-PE pool (liver tissue)  (cytosol)
   Evidence: PMID 16137925